Organism: Fragaria vesca
Source: MapMan bin assignment (PLAZA 5.0)

Component (4):
FvH4_7g00650, FvH4_5g08120, FvH4_5g08071, FvH4_4g13950

Component (3):
FvH4_5g28250 FvH4_5g32590 FvH4_7g28560

MapMan bin: Protein biosynthesis > translation elongation > eEF1 aminoacyl-tRNA binding factor activity > eEF1B eEF1A-GDP-recycling complex
Identifier: 17.5.1.2
Parent bin: Protein biosynthesis > translation elongation > eEF1 aminoacyl-tRNA binding factor activity
Child terms with annotated genes: Protein biosynthesis > translation elongation > eEF1 aminoacyl-tRNA binding factor activity > eEF1B eEF1A-GDP-recycling complex > component eEF1B-beta/-delta (4); Protein biosynthesis > translation elongation > eEF1 aminoacyl-tRNA binding factor activity > eEF1B eEF1A-GDP-recycling complex > component eEF1B-gamma (3)
